Organism: Providencia stuartii ATCC 25827
Category: Metabolite Pathway / Metabolic
Propagated by homology from SMP0001039

Summary:
Fatty acid oxidation is also known as beta-oxidation. Fatty acids are an important energy source because they are anhydrous and can be reduced. Fatty acids are good sources of energy as they yield more energy than carbohydrates. The fatty acid oxidation pathway degrades fatty acids into acetyl-CoA under anaerobic and aerobic conditions. Enzymes of this pathway can process short and long chain fatty acids. The first step in the pathway is the conversion of acyl-CoA to enoyl-CoA. The pathway continues in a cycle, each turn removing two carbon atoms from the input acyl-CoA to produce acetyl-CoA. Each turn also produces NADH.

Proteins:
Long-chain-fatty-acid--CoA ligase; Beta-ketoadipyl-CoA thiolase; Enoyl-CoA Hydratase

Genes in the diagram:
PROSTU_00202, fadD, fadA, pcaF, fadB, fadJ

Compounds and other labels in the diagram:
(2E)-Hexadecenoyl-CoA; 3-Hydroxyhexadecanoyl-CoA; 3-Oxohexadecanoyl-CoA; Acetyl-CoA; Adenosine monophosphate; Adenosine triphosphate; an oxidized electron-transfer flavoprotein ; Coenzyme A; Fatty acid; Hydrogen Ion; NAD; NADH; Palmitic acid; Protein; Reduced electron-transfer flavoprotein; Tetradecanoyl-CoA ; Water

Reactions among these elements:
1. (2E)-Hexadecenoyl-CoA => Water + 3-Hydroxyhexadecanoyl-CoA; catalysed by enoyl-CoA hydratase
2. 3-Hydroxyhexadecanoyl-CoA + NAD => NADH + Hydrogen Ion + 3-Oxohexadecanoyl-CoA; catalysed by enoyl-CoA hydratase
3. 3-Oxohexadecanoyl-CoA + Coenzyme A => Acetyl-CoA + Tetradecanoyl-CoA ; catalysed by acetyl-CoA C-acyltransferase

Pathway: Fatty Acid Oxidation (Palmitate) (SMP0496636)